Clusters of the STRING functional association network
Organism: Plasmodium vivax Sal-1
Each line gives the genes, then the name.

PVX_122330, PVX_122395, PVX_122540, PVX_122980, PVX_085560, PVX_113705, PVX_114130, PVX_114390, PVX_114970, PVX_091875, PVX_092660, PVX_092745, PVX_092970, PVX_098695, PVX_099790, PVX_095420, PVX_100735, PVX_081405, PVX_087835, PVX_119455, PVX_119695, PVX_002685, PVX_111495, PVX_087000 -> Mixed, incl. Proton-transporting ATP synthase complex, and Inorganic diphosphatase activity
PVX_085560, PVX_113705, PVX_114130, PVX_114390, PVX_114970, PVX_091875, PVX_092660, PVX_092745, PVX_098695, PVX_099790, PVX_081405, PVX_119455, PVX_119695, PVX_111495, PVX_087000 -> Mostly uncharacterized, incl. Thioredoxin-like superfamily
PVX_113705, PVX_114970, PVX_092660, PVX_092745, PVX_098695, PVX_081405, PVX_119455, PVX_111495, PVX_087000 -> Mostly uncharacterized, incl. Thioredoxin-like superfamily
PVX_122330, PVX_122395, PVX_122980, PVX_092970, PVX_100735, PVX_087835, PVX_002685 -> Proton-transporting ATP synthase complex
PVX_122165, PVX_122430, PVX_114575, PVX_114705, PVX_114815, PVX_116710, PVX_117225, PVX_090900, PVX_092600, PVX_082995, PVX_100515, PVX_080285, PVX_081465, PVX_088205, PVX_000935, PVX_093535, PVX_086990 -> Insulin receptor recycling, and L-amino acid transport
PVX_122165, PVX_122430, PVX_114705, PVX_116710, PVX_117225, PVX_092600, PVX_082995, PVX_080285, PVX_081465, PVX_088205, PVX_000935, PVX_086990 -> Insulin receptor recycling
PVX_121855, PVX_121865, PVX_122070, PVX_122290, PVX_122575, PVX_122625, PVX_123245, PVX_123260, PVX_084445, PVX_084965, PVX_085335, PVX_086085, PVX_086335, PVX_113235, PVX_113575, PVX_113910, PVX_114305, PVX_115063, PVX_115180, PVX_115435, PVX_117455, PVX_117715, PVX_117730, PVX_118425, PVX_091015, PVX_091340, PVX_091685, PVX_092640, PVX_092710, PVX_089305, PVX_089505, PVX_089995, PVX_098610, PVX_099725, PVX_094810, PVX_095215, PVX_083360, PVX_083460, PVX_083525, PVX_101240, PVX_101355, PVX_101365, PVX_080240, PVX_088210, PVX_000735, PVX_097570, PVX_097965, PVX_119725, PVX_003590, PVX_002510, PVX_002805, PVX_002945, PVX_096410, PVX_001775, PVX_001960, PVX_093610, PVX_093670, PVX_096990, PVX_135260, PVX_111230 -> Mixed, incl. Protein kinase activity, and Protein dephosphorylation
PVX_121855, PVX_122290, PVX_122575, PVX_122625, PVX_123245, PVX_123260, PVX_084445, PVX_084965, PVX_085335, PVX_086085, PVX_113235, PVX_114305, PVX_115063, PVX_117715, PVX_117730, PVX_118425, PVX_091015, PVX_091340, PVX_091685, PVX_092640, PVX_089305, PVX_089505, PVX_098610, PVX_094810, PVX_095215, PVX_083360, PVX_083460, PVX_083525, PVX_101240, PVX_101355, PVX_101365, PVX_080240, PVX_088210, PVX_000735, PVX_097570, PVX_119725, PVX_002510, PVX_002805, PVX_002945, PVX_093610, PVX_093670 -> Protein dephosphorylation, and Protein kinase activity
PVX_121855, PVX_122625, PVX_123260, PVX_084445, PVX_084965, PVX_085335, PVX_086085, PVX_113235, PVX_115063, PVX_117715, PVX_091340, PVX_091685, PVX_092640, PVX_089305, PVX_089505, PVX_098610, PVX_094810, PVX_095215, PVX_083460, PVX_083525, PVX_101240, PVX_101355, PVX_088210, PVX_097570, PVX_119725, PVX_002510, PVX_002805, PVX_002945, PVX_093610, PVX_093670 -> Signal transduction, and Protein dephosphorylation
PVX_123260, PVX_084445, PVX_084965, PVX_085335, PVX_086085, PVX_115063, PVX_117715, PVX_091340, PVX_091685, PVX_092640, PVX_089505, PVX_098610, PVX_095215, PVX_083460, PVX_083525, PVX_088210, PVX_097570, PVX_119725, PVX_002510, PVX_002805, PVX_093610, PVX_093670 -> Mixed, incl. 14-3-3 domain, and Protein dephosphorylation
PVX_123260, PVX_084445, PVX_084965, PVX_117715, PVX_091340, PVX_092640, PVX_089505, PVX_098610, PVX_095215, PVX_083460, PVX_088210, PVX_097570, PVX_119725, PVX_002510, PVX_093610, PVX_093670 -> Mixed, incl. Protein dephosphorylation, and MAPK cascade
PVX_123260, PVX_084445, PVX_084965, PVX_091340, PVX_092640, PVX_083460, PVX_097570, PVX_119725, PVX_002510, PVX_093610, PVX_093670 -> Mixed, incl. MAPK cascade, and Protein tyrosine phosphatase activity
PVX_084445, PVX_091340, PVX_083460, PVX_097570, PVX_002510 -> Mixed, incl. MAPK cascade, and Protein tyrosine phosphatase activity
PVX_117715, PVX_089505, PVX_098610, PVX_095215, PVX_088210 -> Dual specificity phosphatase, catalytic domain, and 14-3-3 protein
PVX_121855, PVX_122625, PVX_113235, PVX_089305, PVX_094810, PVX_101240 -> Mixed, incl. Nervous system development, and KSRP (KHSRP) binds and destabilizes mRNA
PVX_122290, PVX_122575, PVX_123245, PVX_114305, PVX_117730, PVX_118425, PVX_091015, PVX_083360, PVX_101365, PVX_080240, PVX_000735 -> Protein phosphatase 2C family, and Sterile alpha motif domain
PVX_122575, PVX_117730, PVX_083360, PVX_101365, PVX_000735 -> Mixed, incl. Interleukin-1 signaling, and Sterile alpha motif domain
PVX_122070, PVX_086335, PVX_115180, PVX_092710, PVX_089995, PVX_099725, PVX_097965, PVX_003590, PVX_001775, PVX_001960, PVX_111230 -> Mixed, incl. SET domain superfamily, and Phosphatase binding
PVX_086335, PVX_092710, PVX_099725, PVX_003590, PVX_001960, PVX_111230 -> Mixed, incl. Protein kinase domain, and ANK repeat
PVX_122070, PVX_115180, PVX_089995, PVX_097965, PVX_001775 -> Mixed, incl. Phosphatase binding, and THO complex subunit 2
PVX_123340, PVX_084345, PVX_084370, PVX_085420, PVX_086020, PVX_113750, PVX_114910, PVX_117390, PVX_090950, PVX_092775, PVX_089025, PVX_089625, PVX_090000, PVX_099335, PVX_094375, PVX_094590, PVX_094915, PVX_095080, PVX_083000, PVX_101080, PVX_079840, PVX_080245, PVX_080275, PVX_080365, PVX_080440, PVX_000590, PVX_119470, PVX_119635, PVX_002590, PVX_002650, PVX_096335, PVX_111380 -> Formation of the ternary complex, and subsequently, the 43S complex
PVX_122840, PVX_122970, PVX_124120, PVX_084825, PVX_085325, PVX_085540, PVX_113830, PVX_117135, PVX_117860, PVX_117895, PVX_117985, PVX_118062, PVX_118285, PVX_118615, PVX_091190, PVX_091750, PVX_088910, PVX_089375, PVX_089715, PVX_090330, PVX_082400, PVX_083250, PVX_100880, PVX_101215, PVX_101550, PVX_081505, PVX_000555, PVX_097580, PVX_097980, PVX_098050, PVX_119610, PVX_119675, PVX_002665, PVX_096040, PVX_093605 -> Mixed, incl. Calcium ion binding, and Myosin filament
PVX_122840, PVX_122970, PVX_124120, PVX_084825, PVX_085540, PVX_113830, PVX_117895, PVX_117985, PVX_118062, PVX_118285, PVX_118615, PVX_091190, PVX_091750, PVX_089375, PVX_090330, PVX_082400, PVX_083250, PVX_100880, PVX_101215, PVX_081505, PVX_000555, PVX_098050, PVX_119610, PVX_119675, PVX_002665, PVX_093605 -> Mixed, incl. Calcium ion binding, and Myosin filament
PVX_085420, PVX_086020, PVX_114910, PVX_117390, PVX_090950, PVX_092775, PVX_094375, PVX_094915, PVX_095080, PVX_083000, PVX_101080, PVX_080245, PVX_080275, PVX_080440, PVX_119470, PVX_002590, PVX_002650, PVX_096335, PVX_111380 -> Formation of the ternary complex, and subsequently, the 43S complex, and GDP-L-fucose metabolic process
PVX_122840, PVX_122970, PVX_124120, PVX_084825, PVX_085540, PVX_113830, PVX_117895, PVX_118285, PVX_091190, PVX_089375, PVX_090330, PVX_082400, PVX_083250, PVX_100880, PVX_101215, PVX_081505, PVX_000555, PVX_098050, PVX_119610, PVX_002665, PVX_093605 -> Calcium ion binding, and Myosin filament
PVX_122840, PVX_124120, PVX_113830, PVX_117895, PVX_118285, PVX_091190, PVX_089375, PVX_090330, PVX_082400, PVX_083250, PVX_100880, PVX_101215, PVX_081505, PVX_098050, PVX_093605 -> Myosin filament, and Calcium ion binding
PVX_124120, PVX_117895, PVX_083250, PVX_081505, PVX_098050, PVX_093605 -> Mixed, incl. Ca2+ pathway, and Phosphoinositide 3-kinase, accessory (PIK) domain
PVX_085420, PVX_086020, PVX_114910, PVX_117390, PVX_090950, PVX_092775, PVX_083000, PVX_101080, PVX_080245, PVX_119470, PVX_002590 -> Formation of the ternary complex, and subsequently, the 43S complex
PVX_122840, PVX_113830, PVX_118285, PVX_091190, PVX_090330 -> Mixed, incl. Rh5 coiled-coil domain, and Myosin filament
PVX_122970, PVX_084825, PVX_085540, PVX_000555, PVX_002665 -> EF-hand, calcium binding motif
PVX_117135, PVX_117860, PVX_101550, PVX_097580, PVX_097980 -> Mixed, incl. Enkurin domain, and Centriole
PVX_122385, PVX_084905, PVX_114430, PVX_114640, PVX_088915, PVX_100940 -> Trichohyalin-plectin-homology domain, and Cell development
PVX_121900, PVX_121920, PVX_122520, PVX_123460, PVX_123500, PVX_085085, PVX_085845, PVX_113590, PVX_114460, PVX_115075, PVX_115320, PVX_116885, PVX_116910, PVX_117085, PVX_117240, PVX_117450, PVX_089000, PVX_089105, PVX_089385, PVX_098890, PVX_099145, PVX_099635, PVX_094385, PVX_095315, PVX_101590, PVX_080510, PVX_080610, PVX_001000, PVX_001010, PVX_119515, PVX_002765, PVX_093635, PVX_093695, PVX_004515, PVX_111040, PVX_087110 -> Mostly uncharacterized, incl. ANK repeat, and Calcium-dependent cysteine-type endopeptidase activity
PVX_121900, PVX_121920, PVX_122520, PVX_123460, PVX_123500, PVX_085085, PVX_114460, PVX_116910, PVX_117240, PVX_089000, PVX_089105, PVX_089385, PVX_098890, PVX_099635, PVX_094385, PVX_095315, PVX_080610, PVX_001010, PVX_093635, PVX_093695, PVX_004515, PVX_111040 -> Mostly uncharacterized, incl. ANK repeat, and NBD94 domain
PVX_121900, PVX_121920, PVX_122520, PVX_123500, PVX_114460, PVX_116910, PVX_117240, PVX_089105, PVX_089385, PVX_099635, PVX_094385, PVX_095315, PVX_080610, PVX_093635, PVX_093695, PVX_111040 -> Mixed, incl. ANK repeat, and NBD94 domain
PVX_121920, PVX_123500, PVX_114460, PVX_116910, PVX_117240, PVX_089105, PVX_095315, PVX_080610, PVX_093635, PVX_111040 -> Mixed, incl. ANK repeat, and NBD94 domain
PVX_121920, PVX_123500, PVX_114460, PVX_116910, PVX_080610 -> Mixed, incl. NBD94 domain, and 4Fe-4S ferredoxin-type, iron-sulphur binding domain
PVX_085845, PVX_115075, PVX_115320, PVX_116885, PVX_117085, PVX_117450, PVX_099145, PVX_101590, PVX_001000, PVX_119515, PVX_002765, PVX_087110 -> Mixed, incl. Calcium-dependent cysteine-type endopeptidase activity, and Nucleoside monophosphate kinase activity
PVX_115320, PVX_116885, PVX_117450, PVX_099145, PVX_119515, PVX_087110 -> Mixed, incl. Nucleoside monophosphate kinase activity, and 9+2 motile cilium
PVX_090240, PVX_090325, PVX_098585, PVX_094255, PVX_095055 -> Apical part of cell, and NBD94 domain
